Pathway: Exopolysaccharide biosynthesis - Dokdonia donghaensis
KEGG pathway ddo00543
Organism: Dokdonia donghaensis (Prokaryotes > Bacteria > Bacteroidota > Dokdonia)
The steps and any description are KEGG's general ones. This genome's genes are matched to them by orthology.
Class: Metabolism > Glycan biosynthesis and metabolism

[Genes]
  I597_0649: putative glycosyl transferase [K03208]
  I597_0648: Putative acetyltransferase [K03818; EC 2.3.1.-]
  tagO (I597_2178): putative undecaprenyl-phosphate N-acetylglucosaminyl 1-phosphate transferase [K02851; EC 2.7.8.33, 2.7.8.35]
  patA (I597_1527): Peptidoglycan O-acetyltransferase [K19294]
  cysE_1 (I597_1358): Serine acetyltransferase [K00640; EC 2.3.1.30]
  cysE_2 (I597_1532): Serine acetyltransferase [K00640; EC 2.3.1.30]
